Phenylalanine metabolism - Xanthomonas hawaiiensis
KEGG pathway xha00360
Organism: Xanthomonas hawaiiensis (Prokaryotes > Bacteria > other Gammaproteobacteria > Xanthomonas)
Genes are placed on KEGG's reference pathway by orthology. The organism may not use every step.
Only part of this genome's gene assignments is listed here.
Class: Metabolism > Amino acid metabolism

## Reactions
  L-Phenylalanine => 2-Phenylacetamide. L-Phenylalanine + Oxygen <=> 2-Phenylacetamide + CO2 (R00698, EC 1.11.1.21). Catalysed by catalase-peroxidase: katG (PG878_14975).
  L-Phenylalanine => L-Tyrosine. Tetrahydrobiopterin + L-Phenylalanine + Oxygen <=> Dihydrobiopterin + L-Tyrosine + H2O (R01795, EC 1.14.16.1). Catalysed by phenylalanine-4-hydroxylase: phhA (PG878_00445).
